A KEGG organism pathway
Organism: Salicibibacter kimchii (Prokaryotes > Bacteria > Bacilli > Salicibibacter)
Derived from the reference map by orthology, which does not show that the pathway is active here.
Only part of this genome's gene assignments is listed here.

[Genes]
groL (DT065_16395): chaperonin GroEL [K04077; EC 5.6.1.7]

Name of this pathway: Integrated stress response (ISR) signaling pathway - Salicibibacter kimchii
KEGG pathway rue04156
Class: Cellular Processes > Cell growth and death
